AGORA2 Clostridium nexile DSM 1787: Nucleotide interconversion
Organism: Clostridium nexile DSM 1787
44 reactions and 28 genes.

1. Adenylate Kinase (ADK1), EC 2.7.4.3
   AMP + ATP ⇌ 2 ADP  (cytosol)
   Genes: 500632.7.638_17.peg

2. adenylate kinase (dTTP) (ADK10)
   AMP + dTTP ⇌ ADP + dTDP  (cytosol)
   Genes: 500632.7.638_17.peg

3. Adentylate Kinase (GTP) (ADK3), EC 2.7.4.10, 2.7.4.4
   AMP + GTP ⇌ ADP + GDP  (cytosol)
   Genes: 500632.7.638_17.peg

4. Adenylate Cyclase (ADNCYC), EC 4.6.1.1
   ATP → 3,5-cyclic AMP(1-) + Diphosphate  (cytosol)
   Genes: 500632.7.peg.1455

5. ADPribose Diphosphatase (ADPRDP), EC 3.6.1.13
   ADPribose + H2O → AMP + 2 H+ + alpha-D-Ribose 5-phosphate  (cytosol)
   Genes: 500632.7.peg.2829

6. Adenylosuccinate Synthase (ADSS), EC 6.3.4.4
   L-aspartate + GTP + IMP → N6-(1,2-Dicarboxyethyl)-AMP + GDP + 2 H+ + phosphate  (cytosol)
   Genes: 500632.7.332.peg

7. 3, 5-Bisphosphate Nucleotidase (BPNT), EC 3.1.3.7, 3.1.3.97
   H2O + adenosine 3,5-bismonophosphate(4-) → AMP + phosphate  (cytosol)

8. CTP Synthase (NH3) (CTPS1), EC 6.3.4.2
   ATP + Ammonium + UTP → ADP + CTP + 2 H+ + phosphate  (cytosol)
   Genes: 500632.7.peg.475

9. adenylate kinase (CTP) (ADK5)
   AMP + CTP ⇌ ADP + CDP  (cytosol)
   Genes: 500632.7.638_17.peg

10. Cytidylate Kinase (CMP) (CYTK1), EC 2.7.4.14, 2.7.4.25
   ATP + CMP ⇌ ADP + CDP  (cytosol)
   Genes: 500632.7.peg.1346 or 500632.7.peg.1966 or 500632.7.peg.2739

11. Ribonucleoside-Diphosphate Reductase (CDP) (RNDR3), EC 1.17.4.1
   CDP + Reduced thioredoxin → dCDP + H2O + Oxidized thioredoxin  (cytosol)
   Genes: 500632.7.peg.2579 and 500632.7.peg.2580

12. adenylate kinase (dCTP) (ADK8)
   AMP + dCTP ⇌ ADP + dCDP  (cytosol)
   Genes: 500632.7.638_17.peg

13. Cytidylate Kinase (dCMP) (CYTK2), EC 2.7.4.13, 2.7.4.14, 2.7.4.25
   ATP + dCMP ⇌ ADP + dCDP  (cytosol)
   Genes: 500632.7.peg.1346 or 500632.7.peg.1966 or 500632.7.peg.2739

14. ribonucleoside-triphosphate reductase (CTP) (RNTR3), EC 1.17.4.2
   CTP + Reduced thioredoxin → dCTP + H2O + Oxidized thioredoxin  (cytosol)
   Genes: 500632.7.peg.2372 or 500632.7.peg.2515

15. ATPcytidine 5-Phosphotransferase (CYTDK1), EC 2.7.1.213, 2.7.1.48
   ATP + Cytidine → ADP + CMP + H+  (cytosol)
   Genes: (500632.7.peg.2354 and 500632.7.peg.2355) or 500632.7.peg.2930

16. cytidine kinase (GTP) (CYTDK2), EC 2.7.1.213, 2.7.1.48
   Cytidine + GTP → CMP + GDP + H+  (cytosol)
   Genes: (500632.7.peg.2354 and 500632.7.peg.2355) or 500632.7.peg.2930

17. ITPcytidine 5-phosphotransferase (CYTDK3), EC 2.7.4.14
   Cytidine + ITP(3-) → CMP + H+ + IDP(3-)  (cytosol)
   Genes: 500632.7.peg.1346 or 500632.7.peg.1966 or 500632.7.peg.2739

18. UTPcytidine 5-phosphotransferase (CYTDK4), EC 2.7.1.48
   Cytidine + UTP → CMP + H+ + UDP  (cytosol)
   Genes: (500632.7.peg.2354 and 500632.7.peg.2355) or 500632.7.peg.2930

19. Deoxyadenosine Deaminase (DADA), EC 3.5.4.4
   2-deoxyadenosine + H2O + H+ → Deoxyinosine + Ammonium  (cytosol)
   Genes: 500632.7.peg.2039

20. Deoxyguanylate Kinase (dGMP:ATP) (DGK1), EC 2.7.4.12, 2.7.4.13, 2.7.4.8
   ATP + dGMP ⇌ ADP + dGDP  (cytosol)
   Genes: 500632.7.peg.1259 or 500632.7.peg.3195

21. adenylate kinase (dGTP) (ADK9)
   AMP + dGTP ⇌ ADP + dGDP  (cytosol)
   Genes: 500632.7.638_17.peg

22. Deoxyuridine Phosphorylase (DURIPP), EC 2.4.2.1, 2.4.2.2, 2.4.2.3, 2.4.2.4
   Deoxyuridine + phosphate ⇌ 2-Deoxy-D-ribose 1-phosphate + uracil  (cytosol)
   Genes: 500632.7.peg.2043

23. IMP Dehydrogenase (IMPD), EC 1.1.1.205
   H2O + IMP + NAD+ → H+ + NADH + Xanthosine 5-phosphate  (cytosol)
   Genes: 500632.7.527_19.peg

24. GMP Synthase (GMPS2), EC 6.3.5.2
   ATP + L-glutamine + H2O + Xanthosine 5-phosphate → AMP + L-glutamate + GMP + 2 H+ + Diphosphate  (cytosol)
   Genes: 500632.7.1362_17.peg or 500632.7.285_17.peg

25. Guanylate Kinase (GMP:ATP) (GK1), EC 2.7.4.8
   ATP + GMP ⇌ ADP + GDP  (cytosol)
   Genes: 500632.7.peg.1259 or 500632.7.peg.3195

26. guanylate kinase (GMPdATP) (GK2), EC 2.7.4.8
   dATP + GMP ⇌ dADP + GDP  (cytosol)
   Genes: 500632.7.peg.1259 or 500632.7.peg.3195

27. adenylate kinase (dATP) (ADK7)
   AMP + dATP ⇌ ADP + dADP  (cytosol)
   Genes: 500632.7.638_17.peg

28. ATP:AMP Phosphotransferase Ec:2.7.4.11 (r0345)
   ATP + dAMP(2-) ⇌ ADP + dADP  (cytosol)
   Genes: 500632.7.peg.638

29. Purine-Nucleoside Phosphorylase (Adenosine) (PUNP1), EC 2.4.2.1
   Adenosine + phosphate ⇌ Adenine + alpha-D-Ribose 1-phosphate  (cytosol)
   Genes: 500632.7.peg.2043

30. Purine-Nucleoside Phosphorylase (Xanthosine) (PUNP7), EC 2.4.2.-, 2.4.2.1
   phosphate + xanthosine ⇌ alpha-D-Ribose 1-phosphate + Xanthine  (cytosol)
   Genes: 500632.7.peg.2043

31. Ribonucleoside-Diphosphate Reductase (ADP) (RNDR1), EC 1.17.4.1
   ADP + Reduced thioredoxin → dADP + H2O + Oxidized thioredoxin  (cytosol)
   Genes: 500632.7.peg.2579 and 500632.7.peg.2580

32. Ribonucleoside-Diphosphate Reductase (GDP) (RNDR2), EC 1.17.4.1
   GDP + Reduced thioredoxin → dGDP + H2O + Oxidized thioredoxin  (cytosol)
   Genes: 500632.7.peg.2579 and 500632.7.peg.2580

33. Ribonucleoside-Diphosphate Reductase (UDP) (RNDR4), EC 1.17.4.1
   Reduced thioredoxin + UDP → dUDP + H2O + Oxidized thioredoxin  (cytosol)
   Genes: 500632.7.peg.2579 and 500632.7.peg.2580

34. adenylate kinase (dUTP) (ADK11)
   AMP + dUTP ⇌ ADP + dUDP  (cytosol)
   Genes: 500632.7.638_17.peg

35. ATP:dUMP Phosphotransferase (URIDK3), EC 3.2.1.18
   ATP + dUMP ⇌ ADP + dUDP  (cytosol)
   Genes: 500632.7.peg.2912

36. ribonucleoside-triphosphate reductase (ATP) (RNTR1), EC 1.17.4.2
   ATP + Reduced thioredoxin → dATP + H2O + Oxidized thioredoxin  (cytosol)
   Genes: 500632.7.peg.2372 or 500632.7.peg.2515

37. ribonucleoside-triphosphate reductase (GTP) (RNTR2), EC 1.17.4.2
   GTP + Reduced thioredoxin → dGTP + H2O + Oxidized thioredoxin  (cytosol)
   Genes: 500632.7.peg.2372 or 500632.7.peg.2515

38. Nucleoside triphosphate tripolyhydrolase (NTPTP1), EC 3.1.5.1
   dGTP + H2O → Deoxyguanosine + triphosphate(5-)  (cytosol)
   Genes: 500632.7.peg.1758 or 500632.7.peg.2360

39. adenylate kinase (Inorganic triphosphate) (ADK2), EC 2.7.4.3
   AMP + triphosphate(5-) ⇌ ADP + Diphosphate  (cytosol)
   Genes: 500632.7.peg.638

40. ribonucleoside-triphosphate reductase (UTP) (RNTR4), EC 1.17.4.2
   Reduced thioredoxin + UTP → dUTP + H2O + Oxidized thioredoxin  (cytosol)
   Genes: 500632.7.peg.2372 or 500632.7.peg.2515

41. Thymidylate Synthase (TMDS), EC 2.1.1.45
   dUMP + 5,10-Methylenetetrahydrofolate → 7,8-Dihydrofolate + dTMP  (cytosol)
   Genes: 500632.7.2653_20.peg

42. DTMP Kinase (DTMPK), EC 2.7.4.12, 2.7.4.13, 2.7.4.9
   ATP + dTMP → ADP + dTDP  (cytosol)
   Genes: 500632.7.peg.1798

43. UMP Kinase (UMPK), EC 2.7.4.14, 2.7.4.22, 2.7.4.4
   ATP + UMP ⇌ ADP + UDP  (cytosol)
   Genes: 500632.7.peg.2912

44. Uridine triphosphate:AMP phosphotransferase (UTPATPT), EC 2.7.4.10
   AMP + UTP ⇌ ADP + UDP  (cytosol)
   Genes: 500632.7.638_17.peg